Organism: Chryseobacterium oranimense. Proteins placed by automatic annotation (unreviewed entries).

Sub-pathway: D-glyceraldehyde 3-phosphate and beta-D-fructose 6-phosphate from D-ribose 5-phosphate and D-xylulose 5-phosphate (non-oxidative stage)
Step 2 of 3: transaldolase (EC 2.2.1.2). Genes: tal (SAMN05421866_0268, A0A1M5JEG3), tal (SAMN05421866_0358, A0A1M5JLV4)
  D-sedoheptulose 7-phosphate + D-glyceraldehyde 3-phosphate = D-erythrose 4-phosphate + beta-D-fructose 6-phosphate [RHEA:17053]

Sub-pathway: D-ribulose 5-phosphate from D-glucose 6-phosphate (oxidative stage)
Step 1 of 3: glucose-6-phosphate dehydrogenase (NADP(+)) (EC 1.1.1.49); glucose-6-phosphate dehydrogenase [NAD(P)(+)] (EC 1.1.1.363). Genes: zwf (SAMN05421866_0615, A0A1M5KAV6)
  D-glucose 6-phosphate + NADP(+) = 6-phospho-D-glucono-1,5-lactone + NADPH + H(+) [RHEA:15841]
Step 2 of 3: 6-phosphogluconolactonase (EC 3.1.1.31). Genes: pgl (SAMN05421866_0614, A0A1M5K924)
  6-phospho-D-glucono-1,5-lactone + H2O = 6-phospho-D-gluconate + H(+) [RHEA:12556]
Step 3 of 3: phosphogluconate dehydrogenase (NADP(+)-dependent, decarboxylating) (EC 1.1.1.44). Genes: SAMN05421866_0616 (A0A1M5K942)
  6-phospho-D-gluconate + NADP(+) = D-ribulose 5-phosphate + CO2 + NADPH [RHEA:10116]

Pathway: pentose phosphate pathway (carbohydrate degradation) in Chryseobacterium oranimense.
